A KEGG organism pathway
Organism: Otolemur garnettii (small-eared galago) (Eukaryotes > Animals > Mammals > Primates)
Genes are placed on KEGG's reference pathway by orthology. The organism may not use every step.

[Interactions and regulation (reference wiring, genes placed by orthology)]
- Calcium cation activates CASR.
- CASR activates GNAI3/GNAI1/GNAI2 and GNAQ/GNA11.
- GNAI3/GNAI1/GNAI2 inhibits ADCY1 group (ADCY1, ADCY2, ADCY3, ADCY4, ADCY5, ADCY6, ADCY7, ADCY8, ADCY9).
- ADCY1 group activates 3',5'-Cyclic AMP.
- GNAQ/GNA11 activates PLCB4 group (PLCB4, PLCB2, PLCB1, PLCB3).
- PLCB4 group activates D-myo-Inositol 1,4,5-trisphosphate.
- D-myo-Inositol 1,4,5-trisphosphate activates ITPR1/ITPR2/ITPR3.
- GCM1/GCM2 induces expression of PTH.
- MAFB induces expression of PTH.
- GATA3 induces expression of PTH.
- SP1 induces expression of PTH.
- FGF23 activates FGFR1.
- FGFR1 binds KL.
- Calcitriol activates VDR.
- VDR represses expression of PTH.
- MAPK1/MAPK3 activates EGR1.
- EGR1 represses expression of PTH.
- The complex of FGFR1 + KL indirectly activates MAPK1/MAPK3.
- MAPK1/MAPK3 activates SGK1 by phosphorylation.
- MAPK1/MAPK3 indirectly inhibits CYP27B1.
- MAPK1/MAPK3 indirectly activates CYP24A1.
- SGK1 activates WNK1 group (WNK1, WNK2, WNK4, WNK3) and NHERF1 by phosphorylation.
- WNK1 group activates TRPV5 and OXSR1/111727010 [OXSR1] by phosphorylation.
- OXSR1/111727010 [OXSR1] activates SLC12A3 by phosphorylation.
- Calcium cation activates PRKCA/PRKCB/PRKCG.
- PRKCA/PRKCB/PRKCG activates TRPV5 and NHERF1 by phosphorylation.
- SLC34A3 group (SLC34A3, SLC34A1, 100949351 [SLC34A], 100949678 [SLC34A]) binds NHERF1.
- PTH activates PTH1R.
- PTH1R activates ARRB1/ARRB2, GNAQ/GNA11, 100966244 [GNAS]/100966563 [GNAS], GNA12/GNA13 and GNAI3/GNAI1/GNAI2.
- PLCB4 group activates Diacylglycerol.
- Diacylglycerol activates PRKCA/PRKCB/PRKCG.
- GNA12/GNA13 activates ARHGEF1/ARHGEF11/AKAP13.
- ARHGEF1/ARHGEF11/AKAP13 activates RHOA.
- RHOA activates PLD2/PLD1.
- 100966244 [GNAS]/100966563 [GNAS] activates ADCY1 group.
- 3',5'-Cyclic AMP activates PRKACA/PRKACB.
- PRKACA/PRKACB indirectly activates CYP27B1.
- PRKACA/PRKACB indirectly inhibits CYP24A1 and MEF2A/MEF2C/MEF2D.
- PRKACA/PRKACB activates TRPV5, NHERF1, 100957927 [EGD2], CREB1 group (CREB1, ATF2, CREB3, CREB3L2, CREB3L3, CREB3L1, CREB3L4, ATF4, CREB5, ATF6B) and RUNX2 by phosphorylation.
- PRKACA/PRKACB indirectly induces expression of NR4A2.
- NR4A2 induces expression of FGF23.
- MEF2A/MEF2C/MEF2D induces expression of SOST.
- RUNX2 induces expression of MMP13.
- CREB1 group induces expression of TNFSF11, BCL2, CDKN1A and FOS.
- ARRB1/ARRB2 activates ARAF/BRAF/RAF1.
- ARAF/BRAF/RAF1 activates MAP2K1 by phosphorylation.
- MAP2K1 activates MAPK1/MAPK3 by phosphorylation.
- GNAI3/GNAI1/GNAI2 activates MMP14 group (MMP14, MMP15, MMP16, MMP17, MMP24, MMP25).
- MMP14 group activates HBEGF.
- HBEGF activates EGFR.
- EGFR indirectly activates MAPK1/MAPK3.
- PTHLH activates PTH1R.
- The complex of 100957927 [EGD2] + JUND induces expression of BGLAP and LRP6.
- FOS binds RUNX2.

[Genes]
- PLD2 (100957225): phospholipase D2 [K01115; EC 3.1.4.4]
- PLD1 (100959450): phospholipase D1 isoform X4 [K01115; EC 3.1.4.4]
- BCL2 (100955447): apoptosis regulator Bcl-2 [K02161]
- PRKCA (100965377): protein kinase C alpha type [K02677; EC 2.7.11.13]
- LRP6 (100961774): low-density lipoprotein receptor-related protein 6 [K03068]
- 100957927: nascent polypeptide-associated complex subunit alpha [K03626]
- PRKACA (100964083): cAMP-dependent protein kinase catalytic subunit alpha isoform X1 [K04345; EC 2.7.11.11]
- PRKACB (100966533): cAMP-dependent protein kinase catalytic subunit beta isoform X1 [K04345; EC 2.7.11.11]
- GNA12 (100956403): guanine nucleotide-binding protein subunit alpha-12 [K04346]
- EGFR (100950302): epidermal growth factor receptor isoform X1 [K04361; EC 2.7.10.1]
- FGFR1 (100960708): fibroblast growth factor receptor 1 isoform X1 [K04362; EC 2.7.10.1]
- BRAF (100955336): serine/threonine-protein kinase B-raf isoform X1 [K04365; EC 2.7.11.1]
- RAF1 (100941062): RAF proto-oncogene serine/threonine-protein kinase isoform X1 [K04366; EC 2.7.11.1]
- MAP2K1 (100959926): dual specificity mitogen-activated protein kinase kinase 1 [K04368; EC 2.7.12.2]
- MAPK1 (100951533): mitogen-activated protein kinase 1 [K04371; EC 2.7.11.24]
- MAPK3 (100957343): mitogen-activated protein kinase 3 [K04371; EC 2.7.11.24]
- ATF4 (100940993): cyclic AMP-dependent transcription factor ATF-4 [K04374]
- FOS (100953435): proto-oncogene c-Fos [K04379]
- ARRB1 (100946246): beta-arrestin-1 [K04439]
- ARRB2 (100954933): beta-arrestin-2 isoform X1 [K04439]
- JUND (100957768): transcription factor jun-D [K04449]
- ATF2 (100966891): cyclic AMP-dependent transcription factor ATF-2 [K04450]
- MEF2C (100959309): myocyte-specific enhancer factor 2C isoform X2 [K04454]
- RHOA (100954771): transforming protein RhoA [K04513]
- PTH1R (100955992): parathyroid hormone receptor 1 [K04585]
- CASR (100958607): calcium-sensing receptor [K04612]
- GNAI3 (100945007): guanine nucleotide-binding protein G(k) subunit alpha [K04630]
- GNAI1 (100962000): guanine nucleotide-binding protein G(i) subunit alpha-1 isoform X2 [K04630]
- GNAI2 (100962114): guanine nucleotide-binding protein G(i) subunit alpha-2 [K04630]
- 100966244: neuroendocrine secretory protein 55 [K04632]
- 100966563: guanine nucleotide-binding protein G(s) subunit alpha isoforms XLas isoform X1 [K04632]
- GNAQ (100946783): guanine nucleotide-binding protein G(q) subunit alpha [K04634]
- GNA11 (100949562): guanine nucleotide-binding protein subunit alpha-11 [K04635]
- GNA13 (100963709): guanine nucleotide-binding protein subunit alpha-13 [K04639]
- SP1 (100953042): transcription factor Sp1 [K04684]
- ITPR1 (100964437): inositol 1,4,5-trisphosphate receptor type 1 isoform X1 [K04958]
- ITPR2 (100954512): inositol 1,4,5-trisphosphate receptor type 2 [K04959]
- ITPR3 (100942290): inositol 1,4,5-trisphosphate receptor type 3 [K04960]
- TRPV5 (100965628): transient receptor potential cation channel subfamily V member 5 [K04974]
- PTH (100957160): parathyroid hormone [K05261]
- TNFSF11 (100964778): tumor necrosis factor ligand superfamily member 11 [K05473]
- PLCB4 (100951857): 1-phosphatidylinositol 4,5-bisphosphate phosphodiesterase beta-4 [K05858; EC 3.1.4.11]
- PLCB2 (100953462): 1-phosphatidylinositol 4,5-bisphosphate phosphodiesterase beta-2 isoform X2 [K05858; EC 3.1.4.11]
- PLCB1 (100966029): 1-phosphatidylinositol 4,5-bisphosphate phosphodiesterase beta-1 [K05858; EC 3.1.4.11]
- PLCB3 (100966182): 1-phosphatidylinositol 4,5-bisphosphate phosphodiesterase beta-3 isoform X2 [K05858; EC 3.1.4.11]
- CREB1 (100964324): cyclic AMP-responsive element-binding protein 1 isoform X2 [K05870]
- CDKN1A (100946725): cyclin-dependent kinase inhibitor 1 [K06625]
- CYP24A1 (100948814): 1,25-dihydroxyvitamin D(3) 24-hydroxylase, mitochondrial [K07436; EC 1.14.15.16]
- CYP27B1 (100961635): 25-hydroxyvitamin D-1 alpha hydroxylase, mitochondrial [K07438; EC 1.14.15.18]
- MMP14 (100957810): matrix metalloproteinase-14 [K07763; EC 3.4.24.80]
- MMP13 (100952543): collagenase 3 [K07994; EC 3.4.24.-]
- MMP15 (100940407): matrix metalloproteinase-15 (membrane-inserted) [K07995; EC 3.4.24.-]
- MMP16 (100955486): matrix metalloproteinase-16 (membrane-inserted) [K07996; EC 3.4.24.-]
- MMP17 (100956187): matrix metalloproteinase-17 (membrane-inserted) [K07997; EC 3.4.24.-]
- MMP24 (100959645): matrix metalloproteinase-24 (membrane-inserted) [K08002; EC 3.4.24.-]
- MMP25 (100956178): matrix metalloproteinase-25 (membrane-inserted) [K08003; EC 3.4.24.-]
- ADCY1 (100955472): adenylate cyclase type 1 [K08041; EC 4.6.1.1]
- ADCY2 (100941250): LOW QUALITY PROTEIN: adenylate cyclase type 2 [K08042; EC 4.6.1.1]
- ADCY3 (100942592): LOW QUALITY PROTEIN: adenylate cyclase type 3 [K08043; EC 4.6.1.1]
- ADCY4 (100949638): adenylate cyclase type 4 [K08044; EC 4.6.1.1]
- ADCY5 (100942320): LOW QUALITY PROTEIN: adenylate cyclase type 5 [K08045; EC 4.6.1.1]
- ADCY6 (100963748): adenylate cyclase type 6 isoform X2 [K08046; EC 4.6.1.1]
- ADCY7 (100956925): adenylate cyclase type 7 [K08047; EC 4.6.1.1]
- ADCY8 (100952034): adenylate cyclase type 8 isoform X1 [K08048; EC 4.6.1.1]
- ADCY9 (100943767): adenylate cyclase type 9 isoform X2 [K08049; EC 4.6.1.1]
- HBEGF (100955169): proheparin-binding EGF-like growth factor [K08523]
- RXRA (100962073): retinoic acid receptor RXR-alpha isoform X1 [K08524]
- RXRB (100962161): retinoic acid receptor RXR-beta isoform X2 [K08525]
- RXRG (100941535): retinoic acid receptor RXR-gamma isoform X1 [K08526]
- VDR (100963533): vitamin D3 receptor isoform X1 [K08539]
- NR4A2 (100965317): nuclear receptor subfamily 4 group A member 2 [K08558]
- OXSR1 (100948759): serine\/threonine-protein kinase OSR1 [K08835; EC 2.7.11.1]
- 111727010: STE20\/SPS1-related proline-alanine-rich protein kinase [K08835; EC 2.7.11.1]
- ARAF (100947929): serine/threonine-protein kinase A-Raf [K08845; EC 2.7.11.1]
- WNK1 (100943268): serine\/threonine-protein kinase WNK1 isoform X1 [K08867; EC 2.7.11.1]
- WNK2 (100951792): serine\/threonine-protein kinase WNK2 [K08867; EC 2.7.11.1]
- WNK4 (100954177): serine\/threonine-protein kinase WNK4 [K08867; EC 2.7.11.1]
- WNK3 (100966859): serine\/threonine-protein kinase WNK3 [K08867; EC 2.7.11.1]
- MAFB (100948077): transcription factor MAFB [K09036]
- CREB5 (100952718): cyclic AMP-responsive element-binding protein 5 isoform X1 [K09047]
- CREB3 (100941510): LOW QUALITY PROTEIN: cyclic AMP-responsive element-binding protein 3 [K09048]
- CREB3L2 (100951671): cyclic AMP-responsive element-binding protein 3-like protein 2 [K09048]
- CREB3L3 (100952085): cyclic AMP-responsive element-binding protein 3-like protein 3 isoform X1 [K09048]
- CREB3L1 (100955062): cyclic AMP-responsive element-binding protein 3-like protein 1 [K09048]
- CREB3L4 (100966324): cyclic AMP-responsive element-binding protein 3-like protein 4 [K09048]
- ATF6B (100951769): cyclic AMP-dependent transcription factor ATF-6 beta isoform X2 [K09049]
- EGR1 (100961896): early growth response protein 1 [K09203]
- MEF2A (100942688): myocyte-specific enhancer factor 2A isoform X2 [K09260]
- MEF2D (100945917): myocyte-specific enhancer factor 2D [K09262]
- RUNX2 (100962162): runt-related transcription factor 2 [K09278]
- ARHGEF1 (100951083): rho guanine nucleotide exchange factor 1 [K12330]
- ARHGEF11 (100942946): LOW QUALITY PROTEIN: rho guanine nucleotide exchange factor 11 [K12331]
- PDE4B (100953521): cAMP-specific 3',5'-cyclic phosphodiesterase 4B [K13293; EC 3.1.4.53]
- 100954042: cAMP-specific 3',5'-cyclic phosphodiesterase 4D isoform X2 [K13293; EC 3.1.4.53]
- PDE4C (100957460): cAMP-specific 3',5'-cyclic phosphodiesterase 4C isoform X1 [K13293; EC 3.1.4.53]
- PDE4A (100961249): cAMP-specific 3',5'-cyclic phosphodiesterase 4A isoform X1 [K13293; EC 3.1.4.53]
- SGK1 (100948095): serine/threonine-protein kinase Sgk1 isoform X1 [K13302; EC 2.7.11.1]
- NHERF1 (100956465): sodium/hydrogen exchange regulatory cofactor NHE-RF1 [K13365]
- SLC12A3 (100963528): solute carrier family 12 member 3 [K14426]
- SLC34A3 (100946954): sodium-dependent phosphate transport protein 2C [K14683]
- 100949351: LOW QUALITY PROTEIN: sodium-dependent phosphate transport protein 2B-like [K14683]
- 100949678: sodium-dependent phosphate transport protein 2B-like [K14683]
- SLC34A1 (100960246): sodium-dependent phosphate transport protein 2A [K14683]
- KL (100956116): klotho [K14756; EC 3.2.1.31]
- AKAP13 (100957209): A-kinase anchor protein 13 isoform X1 [K16529]
- SOST (100945552): sclerostin [K16834]
- GATA3 (100961930): trans-acting T-cell-specific transcription factor GATA-3 isoform X1 [K17895]
- PRKCB (100943579): protein kinase C beta type isoform X2 [K19662; EC 2.7.11.13]
- PRKCG (100956877): protein kinase C gamma type isoform X2 [K19663; EC 2.7.11.13]
- GCM1 (100957520): chorion-specific transcription factor GCM [K21598]
- GCM2 (100957732): chorion-specific transcription factor GCM [K21598]
- FGF23 (100958098): fibroblast growth factor 23 [K22428]
- PTHLH (100957328): parathyroid hormone-related hormone [K22608]
- BGLAP (100944540): osteocalcin [K22609]

This pathway is Parathyroid hormone synthesis, secretion and action - Otolemur garnettii (small-eared galago).
KEGG pathway oga04928
Class: Organismal Systems > Endocrine system
